Purine metabolism - Rhizobium anhuiense bv. trifolii
KEGG pathway raw00230
Organism: Rhizobium anhuiense bv. trifolii (Prokaryotes > Bacteria > Alphaproteobacteria > Rhizobium)
Derived from the reference map by orthology, which does not show that the pathway is active here.
Class: Metabolism > Nucleotide metabolism

De novo purine biosynthesis, PRPP + glutamine => IMP (module M00048, complete in this genome)
1. 5-Phospho-alpha-D-ribose 1-diphosphate + L-Glutamine => 5-Phosphoribosylamine. 5-Phosphoribosylamine + Diphosphate + L-Glutamate <=> L-Glutamine + 5-Phospho-alpha-D-ribose 1-diphosphate + H2O (R01072, EC 2.4.2.14). Catalysed by amidophosphoribosyltransferase: purF (NE851_17455).
2. 5-Phosphoribosylamine => 5'-Phosphoribosylglycinamide. ATP + 5-Phosphoribosylamine + Glycine <=> ADP + Orthophosphate + 5'-Phosphoribosylglycinamide (R04144, EC 6.3.4.13). Catalysed by phosphoribosylamine---glycine ligase: purD (NE851_14670).
3. 5'-Phosphoribosylglycinamide => 5'-Phosphoribosyl-N-formylglycinamide. 10-Formyltetrahydrofolate + 5'-Phosphoribosylglycinamide <=> Tetrahydrofolate + 5'-Phosphoribosyl-N-formylglycinamide (R04325, EC 2.1.2.2). Catalysed by phosphoribosylglycinamide formyltransferase 1: purN (NE851_17760).
4. 5'-Phosphoribosyl-N-formylglycinamide => 2-(Formamido)-N1-(5'-phosphoribosyl)acetamidine. ATP + 5'-Phosphoribosyl-N-formylglycinamide + L-Glutamine + H2O <=> ADP + Orthophosphate + 2-(Formamido)-N1-(5'-phosphoribosyl)acetamidine + L-Glutamate (R04463, EC 6.3.5.3). Catalysed by phosphoribosylformylglycinamidine synthase subunit PurS: purS (NE851_21965); phosphoribosylformylglycinamidine synthase subunit PurQ / glutaminase: purQ (NE851_21975); phosphoribosylformylglycinamidine synthase subunit PurL: purL (NE851_22000).
5. 2-(Formamido)-N1-(5'-phosphoribosyl)acetamidine => Aminoimidazole ribotide. ATP + 2-(Formamido)-N1-(5'-phosphoribosyl)acetamidine <=> ADP + Orthophosphate + Aminoimidazole ribotide (R04208, EC 6.3.3.1). Catalysed by phosphoribosylformylglycinamidine cyclo-ligase: purM (NE851_17765).
6. Aminoimidazole ribotide => 5-Carboxyamino-1-(5-phospho-D-ribosyl)imidazole. ATP + Aminoimidazole ribotide + HCO3- <=> ADP + Orthophosphate + 5-Carboxyamino-1-(5-phospho-D-ribosyl)imidazole (R07404, EC 6.3.4.18). Catalysed by 5-(carboxyamino)imidazole ribonucleotide synthase: NE851_29405.
7. 5-Carboxyamino-1-(5-phospho-D-ribosyl)imidazole <=> 1-(5-Phospho-D-ribosyl)-5-amino-4-imidazolecarboxylate (R07405, EC 5.4.99.18). Catalysed by 5-(carboxyamino)imidazole ribonucleotide mutase: purE (NE851_29400).
8. 1-(5-Phospho-D-ribosyl)-5-amino-4-imidazolecarboxylate <=> 1-(5'-Phosphoribosyl)-5-amino-4-(N-succinocarboxamide)-imidazole. ATP + 1-(5-Phospho-D-ribosyl)-5-amino-4-imidazolecarboxylate + L-Aspartate <=> ADP + Orthophosphate + 1-(5'-Phosphoribosyl)-5-amino-4-(N-succinocarboxamide)-imidazole (R04591, EC 6.3.2.6). Catalysed by phosphoribosylaminoimidazole-succinocarboxamide synthase: NE851_21960, NE851_28805.
9. 1-(5'-Phosphoribosyl)-5-amino-4-(N-succinocarboxamide)-imidazole <=> 1-(5'-Phosphoribosyl)-5-amino-4-imidazolecarboxamide. 1-(5'-Phosphoribosyl)-5-amino-4-(N-succinocarboxamide)-imidazole <=> Fumarate + 1-(5'-Phosphoribosyl)-5-amino-4-imidazolecarboxamide (R04559, EC 4.3.2.2). Catalysed by adenylosuccinate lyase: purB (NE851_21935).
10. 1-(5'-Phosphoribosyl)-5-amino-4-imidazolecarboxamide => 1-(5'-Phosphoribosyl)-5-formamido-4-imidazolecarboxamide. 10-Formyltetrahydrofolate + 1-(5'-Phosphoribosyl)-5-amino-4-imidazolecarboxamide <=> Tetrahydrofolate + 1-(5'-Phosphoribosyl)-5-formamido-4-imidazolecarboxamide (R04560, EC 2.1.2.3). Catalysed by phosphoribosylaminoimidazolecarboxamide formyltransferase / IMP cyclohydrolase: purH (NE851_09625).
11. 1-(5'-Phosphoribosyl)-5-formamido-4-imidazolecarboxamide <=> IMP. IMP + H2O <=> 1-(5'-Phosphoribosyl)-5-formamido-4-imidazolecarboxamide (R01127, EC 3.5.4.10). Catalysed by phosphoribosylaminoimidazolecarboxamide formyltransferase / IMP cyclohydrolase: purH.

Adenine ribonucleotide degradation, AMP => Urate (module M00958, complete in this genome)
1. AMP => IMP. Reaction R00181. No gene is listed for this step.
2. IMP => Inosine. IMP + H2O <=> Inosine + Orthophosphate (R01126, EC 3.1.3.5). Catalysed by 5'/3'-nucleotidase: surE (NE851_19580); 5'-nucleotidase / UDP-sugar diphosphatase: NE851_29545.
3. From the substrate of step 1: AMP => Adenosine. AMP + H2O <=> Adenosine + Orthophosphate (R00183, EC 3.1.3.5). Catalysed by 5'/3'-nucleotidase: surE; 5'-nucleotidase / UDP-sugar diphosphatase: NE851_29545.
4. Adenosine => Inosine. Adenosine + H2O <=> Inosine + Ammonia (R01560, EC 3.5.4.4). Catalysed by adenosine deaminase: NE851_11035; purine-nucleoside/S-methyl-5'-thioadenosine phosphorylase / adenosine deaminase: pgeF (NE851_26805).
5. Inosine <=> Hypoxanthine. Inosine + Orthophosphate <=> Hypoxanthine + alpha-D-Ribose 1-phosphate (R01863, EC 2.4.2.1). Catalysed by purine-nucleoside phosphorylase: NE851_11010; purine-nucleoside/S-methyl-5'-thioadenosine phosphorylase / adenosine deaminase: pgeF.
6. Hypoxanthine => Xanthine. Hypoxanthine + NAD+ + H2O <=> Xanthine + NADH + H+ (R01768, EC 1.17.1.4). Catalysed by xanthine dehydrogenase YagR molybdenum-binding subunit: NE851_32230; xanthine dehydrogenase YagS FAD-binding subunit: NE851_32225; xanthine dehydrogenase small subunit: xdhA (NE851_27320); xanthine dehydrogenase large subunit: xdhB (NE851_27325); xanthine dehydrogenase YagT iron-sulfur-binding subunit: paoA (NE851_32220).
7. Xanthine => Urate. Xanthine + NAD+ + H2O <=> Urate + NADH + H+ (R02103, EC 1.17.1.4). Catalysed by xanthine dehydrogenase YagR molybdenum-binding subunit: NE851_32230; xanthine dehydrogenase YagS FAD-binding subunit: NE851_32225; xanthine dehydrogenase small subunit: xdhA; xanthine dehydrogenase large subunit: xdhB; xanthine dehydrogenase YagT iron-sulfur-binding subunit: paoA.

Guanine ribonucleotide biosynthesis, IMP => GDP,GTP (module M00050, complete in this genome)
1. IMP => Xanthosine 5'-phosphate. IMP + NAD+ + H2O <=> Xanthosine 5'-phosphate + NADH + H+ (R01130, EC 1.1.1.205). Catalysed by IMP dehydrogenase: guaB (NE851_14170).
2. Xanthosine 5'-phosphate => GMP. ATP + Xanthosine 5'-phosphate + Ammonia <=> AMP + Diphosphate + GMP (R01230, EC 6.3.5.2). Catalysed by GMP synthase (glutamine-hydrolysing): guaA (NE851_11505), NE851_31695. Alternatively: ATP + Xanthosine 5'-phosphate + L-Glutamine + H2O <=> AMP + Diphosphate + GMP + L-Glutamate (R01231, EC 6.3.5.2). Catalysed by GMP synthase (glutamine-hydrolysing): guaA, NE851_31695.
3. GMP <=> GDP. ATP + GMP <=> ADP + GDP (R00332, EC 2.7.4.8). Catalysed by guanylate kinase: gmk (NE851_17555).
4. GDP <=> GTP. ATP + GDP <=> ADP + GTP (R00330, EC 2.7.4.6). Catalysed by nucleoside-diphosphate kinase: ndk (NE851_17675).

Adenine ribonucleotide biosynthesis, IMP => ADP,ATP (module M00049, complete in this genome)
1. IMP => N6-(1,2-Dicarboxyethyl)-AMP. GTP + IMP + L-Aspartate <=> GDP + Orthophosphate + N6-(1,2-Dicarboxyethyl)-AMP (R01135, EC 6.3.4.4). Catalysed by adenylosuccinate synthase: NE851_28425.
2. N6-(1,2-Dicarboxyethyl)-AMP => AMP. N6-(1,2-Dicarboxyethyl)-AMP <=> Fumarate + AMP (R01083, EC 4.3.2.2). Catalysed by adenylosuccinate lyase: purB.
3. AMP <=> ADP. ATP + AMP <=> 2 ADP (R00127, EC 2.7.4.3). Catalysed by adenylate kinase: NE851_00790, NE851_18755.
4. ADP <=> ATP. ATP + NDP <=> ADP + Nucleoside triphosphate (R00331, EC 2.7.4.6). Catalysed by nucleoside-diphosphate kinase: ndk.

Deoxyribonucleotide biosynthesis, ADP/GDP/CDP/UDP => dATP/dGTP/dCTP/dUTP (module M00053, complete in this genome)
1. ADP => dADP. dADP + Thioredoxin disulfide + H2O <=> Thioredoxin + ADP (R02017, EC 1.17.4.1). Catalysed by ribonucleoside-diphosphate reductase alpha chain: NE851_19060, nrdE (NE851_30535); ribonucleoside-diphosphate reductase beta chain: nrdF (NE851_30530).
2. dADP <=> dATP. ATP + dADP <=> ADP + dATP (R01137, EC 2.7.4.6). Catalysed by nucleoside-diphosphate kinase: ndk.
3. New starting compound: GDP => dGDP. dGDP + Thioredoxin disulfide + H2O <=> GDP + Thioredoxin (R02019, EC 1.17.4.1). Catalysed by ribonucleoside-diphosphate reductase alpha chain: NE851_19060, nrdE; ribonucleoside-diphosphate reductase beta chain: nrdF.
4. dGDP <=> dGTP. ATP + dGDP <=> ADP + dGTP (R01857, EC 2.7.4.6). Catalysed by nucleoside-diphosphate kinase: ndk.
5. New starting compound: CDP => dCDP. dCDP + Thioredoxin disulfide + H2O <=> Thioredoxin + CDP (R02024, EC 1.17.4.1). Catalysed by ribonucleoside-diphosphate reductase alpha chain: NE851_19060, nrdE; ribonucleoside-diphosphate reductase beta chain: nrdF.
6. dCDP => dCTP. ATP + dCDP <=> ADP + dCTP (R02326, EC 2.7.4.6). Catalysed by nucleoside-diphosphate kinase: ndk.
7. New starting compound: UDP => dUDP. dUDP + Thioredoxin disulfide + H2O <=> Thioredoxin + UDP (R02018, EC 1.17.4.1). Catalysed by ribonucleoside-diphosphate reductase alpha chain: NE851_19060, nrdE; ribonucleoside-diphosphate reductase beta chain: nrdF.
8. dUDP => dUTP. ATP + dUDP <=> ADP + dUTP (R02331, EC 2.7.4.6). Catalysed by nucleoside-diphosphate kinase: ndk.

Guanine ribonucleotide degradation, GMP => Urate (module M00959, complete in this genome)
1. GMP => Guanosine. GMP + H2O <=> Guanosine + Orthophosphate (R01227, EC 3.1.3.5). Catalysed by 5'/3'-nucleotidase: surE; 5'-nucleotidase / UDP-sugar diphosphatase: NE851_29545.
2. Guanosine <=> Guanine. Guanosine + Orthophosphate <=> Guanine + alpha-D-Ribose 1-phosphate (R02147, EC 2.4.2.1). Catalysed by purine-nucleoside phosphorylase: NE851_11010; purine-nucleoside/S-methyl-5'-thioadenosine phosphorylase / adenosine deaminase: pgeF.
3. Guanine => Xanthine. Guanine + H2O <=> Xanthine + Ammonia (R01676, EC 3.5.4.3). Catalysed by guanine deaminase: guaD (NE851_27360).
4. Xanthine => Urate. Reaction R02103 (NE851_32230, NE851_32225, xdhA, xdhB, paoA), as in step 7 of module M00958.

Further reactions
  5-Hydroxyisourate => 5-Hydroxy-2-oxo-4-ureido-2,5-dihydro-1H-imidazole-5-carboxylate. 5-Hydroxyisourate + H2O <=> 5-Hydroxy-2-oxo-4-ureido-2,5-dihydro-1H-imidazole-5-carboxylate (R06601, EC 3.5.2.17). Catalysed by 5-hydroxyisourate hydrolase: uraH (NE851_27410).
  (S)-Allantoin <=> Allantoate. (S)-Allantoin + H2O <=> Allantoate (R02425, EC 3.5.2.5). Catalysed by allantoinase: NE851_11800; allantoinase: puuE (NE851_27430).
  D-Ribose 5-phosphate => 5-Phospho-alpha-D-ribose 1-diphosphate. ATP + D-Ribose 5-phosphate <=> AMP + 5-Phospho-alpha-D-ribose 1-diphosphate (R01049, EC 2.7.6.1). Catalysed by ribose-phosphate pyrophosphokinase: NE851_26820.
  1-(5'-Phosphoribosyl)-5-amino-4-imidazolecarboxamide <=> 5-Amino-4-imidazolecarboxyamide. 1-(5'-Phosphoribosyl)-5-amino-4-imidazolecarboxamide + Diphosphate <=> 5-Amino-4-imidazolecarboxyamide + 5-Phospho-alpha-D-ribose 1-diphosphate (R04378, EC 2.4.2.7). Catalysed by adenine phosphoribosyltransferase: NE851_26880.
  AMP => Adenine. AMP + H2O <=> Adenine + D-Ribose 5-phosphate (R00182, EC 3.2.2.4). Catalysed by AMP nucleosidase: NE851_17095.
  Adenine => Hypoxanthine. Adenine + H2O <=> Hypoxanthine + Ammonia (R01244, EC 3.5.4.2). Catalysed by adenine deaminase: NE851_19375, ade (NE851_27180), NE851_28845, NE851_31640.
  Hypoxanthine => IMP. IMP + Diphosphate <=> Hypoxanthine + 5-Phospho-alpha-D-ribose 1-diphosphate (R01132, EC 2.4.2.8). Catalysed by hypoxanthine phosphoribosyltransferase: hpt (NE851_30920).
  Adenine <=> Deoxyadenosine. Deoxyadenosine + Orthophosphate <=> Adenine + 2-Deoxy-D-ribose 1-phosphate (R02557, EC 2.4.2.1). Catalysed by purine-nucleoside phosphorylase: NE851_11010.
  dAMP <=> dADP. ATP + dAMP <=> ADP + dADP (R01547, EC 2.7.4.3). Catalysed by adenylate kinase: NE851_00790, NE851_18755.
  dAMP <=> Deoxyadenosine. dAMP + H2O <=> Deoxyadenosine + Orthophosphate (R02088, EC 3.1.3.5, 3.1.3.89). Catalysed by 5'/3'-nucleotidase: surE; 5'-nucleotidase: NE851_17340; 5'-nucleotidase / UDP-sugar diphosphatase: NE851_29545.
  Deoxyadenosine => Deoxyinosine. Deoxyadenosine + H2O <=> Deoxyinosine + Ammonia (R02556, EC 3.5.4.4). Catalysed by adenosine deaminase: NE851_11035.
  Deoxyinosine <=> Hypoxanthine. Deoxyinosine + Orthophosphate <=> Hypoxanthine + 2-Deoxy-D-ribose 1-phosphate (R02748, EC 2.4.2.1). Catalysed by purine-nucleoside phosphorylase: NE851_11010.
  AMP <=> Adenine. AMP + Diphosphate <=> Adenine + 5-Phospho-alpha-D-ribose 1-diphosphate (R00190, EC 2.4.2.7). Catalysed by adenine phosphoribosyltransferase: NE851_26880.
  Adenosine <=> Adenine. Adenosine + Orthophosphate <=> Adenine + alpha-D-Ribose 1-phosphate (R01561, EC 2.4.2.1). Catalysed by purine-nucleoside phosphorylase: NE851_11010; purine-nucleoside/S-methyl-5'-thioadenosine phosphorylase / adenosine deaminase: pgeF.
  Xanthine => Xanthosine 5'-phosphate. Xanthosine 5'-phosphate + Diphosphate <=> Xanthine + 5-Phospho-alpha-D-ribose 1-diphosphate (R02142, EC 2.4.2.22, 2.4.2.8). Catalysed by hypoxanthine phosphoribosyltransferase: hpt; xanthine phosphoribosyltransferase: gpt (NE851_19075).
  Xanthosine 5'-phosphate => Xanthosine. Xanthosine 5'-phosphate + H2O <=> Xanthosine + Orthophosphate (R02719, EC 3.1.3.5). Catalysed by 5'/3'-nucleotidase: surE; 5'-nucleotidase / UDP-sugar diphosphatase: NE851_29545.
  Xanthosine <=> Xanthine. Xanthosine + Orthophosphate <=> Xanthine + alpha-D-Ribose 1-phosphate (R02297, EC 2.4.2.1). Catalysed by purine-nucleoside phosphorylase: NE851_11010.
  (S)-Allantoin <=> (R)(-)-Allantoin (R03925, EC 5.1.99.3). Catalysed by allantoin racemase: NE851_26290.
  (S)-Ureidoglycine => (S)-Ureidoglycolate. (S)-Ureidoglycine + H2O <=> (S)-Ureidoglycolate + Ammonia (R05554, EC 3.5.3.26). Catalysed by (S)-ureidoglycine aminohydrolase: NE851_04030.
  (S)-Ureidoglycolate <=> Urea + Glyoxylate. (S)-Ureidoglycolate <=> Glyoxylate + Urea (R00776, EC 4.3.2.3). Catalysed by ureidoglycolate lyase: NE851_27415.
  Urea => HCO3- + Ammonia. Urea + 2 H2O <=> HCO3- + 2 Ammonia (R13420, EC 3.5.1.5). Catalysed by urease subunit alpha: ureC (NE851_28235); urease subunit beta: NE851_28250; urease subunit gamma: NE851_28260.
  Carbamoyl phosphate => HCO3- + Ammonia. ATP + Ammonia + HCO3- <=> ADP + Carbamoyl phosphate + H2O (R00150, EC 2.7.2.2). Catalysed by carbamate kinase: arcC (NE851_23865).
  ATP => AMP. ATP + H2O <=> AMP + Diphosphate (R00087, EC 3.6.1.9). Catalysed by nucleoside triphosphate diphosphatase: mazG (NE851_20340).
  ATP => 3',5'-Cyclic AMP. ATP <=> 3',5'-Cyclic AMP + Diphosphate (R00089, EC 4.6.1.1). Catalysed by adenylate cyclase: NE851_02915, NE851_02955, NE851_15700, NE851_16220, NE851_17795, NE851_21070, NE851_23125, NE851_24225, NE851_24230, NE851_25245, NE851_25805, NE851_28705, NE851_28710, NE851_29795, NE851_29895, NE851_29900, NE851_30420, NE851_30525.
  Guanine => GMP. GMP + Diphosphate <=> Guanine + 5-Phospho-alpha-D-ribose 1-diphosphate (R01229, EC 2.4.2.22, 2.4.2.8). Catalysed by hypoxanthine phosphoribosyltransferase: hpt; xanthine phosphoribosyltransferase: gpt.
  dGTP => dGMP. dGTP + H2O <=> dGMP + Diphosphate (R01855, EC 3.6.1.-). Catalysed by XTP/dITP diphosphohydrolase: rdgB (NE851_11850).
  dGMP <=> Deoxyguanosine. dGMP + H2O <=> Deoxyguanosine + Orthophosphate (R01968, EC 3.1.3.5, 3.1.3.89). Catalysed by 5'/3'-nucleotidase: surE; 5'-nucleotidase: NE851_17340; 5'-nucleotidase / UDP-sugar diphosphatase: NE851_29545.
  dGMP <=> dGDP. ATP + dGMP <=> ADP + dGDP (R02090, EC 2.7.4.8). Catalysed by guanylate kinase: gmk.
  N6-Succino-2-amino-2'-deoxyadenylate => dZMP. N6-Succino-2-amino-2'-deoxyadenylate <=> dZMP + Fumarate (R12851, EC 4.3.2.2). Catalysed by adenylosuccinate lyase: purB.
  dZMP => dZDP. dZMP + ATP <=> dZDP + ADP (R12852, EC 2.7.4.8). Catalysed by guanylate kinase: gmk.
  dZDP => dZTP. dZDP + ATP <=> dZTP + ADP (R12853, EC 2.7.4.6). Catalysed by nucleoside-diphosphate kinase: ndk.
  Deoxyguanosine <=> Guanine. Deoxyguanosine + Orthophosphate <=> Guanine + 2-Deoxy-D-ribose 1-phosphate (R01969, EC 2.4.2.1). Catalysed by purine-nucleoside phosphorylase: NE851_11010.
  dGTP => Deoxyguanosine. dGTP + H2O <=> Deoxyguanosine + Triphosphate (R01856, EC 3.1.5.1). Catalysed by dGTPase: NE851_19530.
  GTP => GMP. GTP + H2O <=> GMP + Diphosphate (R00426, EC 3.6.1.9). Catalysed by nucleoside triphosphate diphosphatase: mazG.
  GTP => Guanosine 3'-diphosphate 5'-triphosphate. ATP + GTP <=> AMP + Guanosine 3'-diphosphate 5'-triphosphate (R00429, EC 2.7.6.5). Catalysed by GTP diphosphokinase / guanosine-3',5'-bis(diphosphate) 3'-diphosphatase: NE851_17250.
  Guanosine 3'-diphosphate 5'-triphosphate <=> Guanosine 3',5'-bis(diphosphate). Guanosine 3'-diphosphate 5'-triphosphate + H2O <=> Guanosine 3',5'-bis(diphosphate) + Orthophosphate (R03409, EC 3.6.1.11, 3.6.1.40). Catalysed by exopolyphosphatase / guanosine-5'-triphosphate,3'-diphosphate pyrophosphatase: NE851_14145, ppx (NE851_17785).
  Guanosine 3',5'-bis(diphosphate) <=> GDP. Guanosine 3',5'-bis(diphosphate) + H2O <=> GDP + Diphosphate (R00336, EC 3.1.7.2). Catalysed by GTP diphosphokinase / guanosine-3',5'-bis(diphosphate) 3'-diphosphatase: NE851_17250.
  GTP => 3',5'-Cyclic GMP. GTP <=> 3',5'-Cyclic GMP + Diphosphate (R00434, EC 4.6.1.1). Catalysed by adenylate cyclase: NE851_02915, NE851_02955, NE851_15700, NE851_16220, NE851_17795, NE851_21070, NE851_23125, NE851_24225, NE851_24230, NE851_25245, NE851_25805, NE851_28705, NE851_28710, NE851_29795, NE851_29895, NE851_29900, NE851_30420, NE851_30525.
  IDP <=> ITP. ATP + IDP <=> ADP + ITP (R00722, EC 2.7.4.6). Catalysed by nucleoside-diphosphate kinase: ndk.
  ITP => IMP. ITP + H2O <=> IMP + Diphosphate (R00720, EC 3.6.1.66). Catalysed by XTP/dITP diphosphohydrolase: rdgB; nucleoside triphosphate diphosphatase: mazG.
  alpha-D-Ribose 1-phosphate <=> D-Ribose 5-phosphate (R01057, EC 5.4.2.2, 5.4.2.7). Catalysed by phosphoglucomutase: NE851_29850; phosphopentomutase: NE851_11040.
  XTP => Xanthosine 5'-phosphate. XTP + H2O <=> Xanthosine 5'-phosphate + Diphosphate (R02720, EC 3.6.1.66). Catalysed by XTP/dITP diphosphohydrolase: rdgB.
  dIDP <=> dITP. ATP + dIDP <=> ADP + dITP (R03530, EC 2.7.4.6). Catalysed by nucleoside-diphosphate kinase: ndk.
  dITP => 2'-Deoxyinosine 5'-phosphate. dITP + H2O <=> 2'-Deoxyinosine 5'-phosphate + Diphosphate (R03531, EC 3.6.1.66). Catalysed by XTP/dITP diphosphohydrolase: rdgB.
  2',3'-Cyclic AMP => 3'-AMP. 2',3'-Cyclic AMP + H2O <=> 3'-AMP (R03537, EC 3.1.4.16). Catalysed by 2',3'-cyclic-nucleotide 2'-phosphodiesterase / 3'-nucleotidase: NE851_19145; 2',3'-cyclic-nucleotide 2'-phosphodiesterase: NE851_29080.
  3'-AMP => Adenosine. 3'-AMP + H2O <=> Adenosine + Orthophosphate (R01562, EC 3.1.3.6). Catalysed by 2',3'-cyclic-nucleotide 2'-phosphodiesterase / 3'-nucleotidase: NE851_19145; 5'/3'-nucleotidase: surE.
  2',3'-Cyclic GMP => Guanosine 3'-phosphate. 2',3'-Cyclic GMP + H2O <=> Guanosine 3'-phosphate (R05135, EC 3.1.4.16). Catalysed by 2',3'-cyclic-nucleotide 2'-phosphodiesterase / 3'-nucleotidase: NE851_19145; 2',3'-cyclic-nucleotide 2'-phosphodiesterase: NE851_29080.
  Guanosine 3'-phosphate => Guanosine. Guanosine 3'-phosphate + H2O <=> Guanosine + Orthophosphate (R02148, EC 3.1.3.6). Catalysed by 2',3'-cyclic-nucleotide 2'-phosphodiesterase / 3'-nucleotidase: NE851_19145; 5'/3'-nucleotidase: surE.
  Sulfate => Adenylyl sulfate. ATP + Sulfate <=> Diphosphate + Adenylyl sulfate (R00529, EC 2.7.7.4). Catalysed by sulfate adenylyltransferase subunit 1: cysN (NE851_15875); sulfate adenylyltransferase subunit 2: cysD (NE851_15880).

Modules complete in this genome
  De novo purine biosynthesis, PRPP + glutamine => IMP (M00048)
  Adenine ribonucleotide biosynthesis, IMP => ADP,ATP (M00049)
  Guanine ribonucleotide biosynthesis, IMP => GDP,GTP (M00050)
  Deoxyribonucleotide biosynthesis, ADP/GDP/CDP/UDP => dATP/dGTP/dCTP/dUTP (M00053)
  PRPP biosynthesis, ribose-5P => PRPP (M00005)
  Guanine ribonucleotide degradation, GMP => Urate (M00959)
  Adenine ribonucleotide degradation, AMP => Urate (M00958)
